One subsystem of 2838238.5 (emmamglass/PATHGENN), a genome-scale metabolic model of Leptospira sp. mild_001: 11 reactions and 10 genes.
The model file names no subsystems; reactions are grouped by the subsystem or pathway that their identifiers have in BiGG, VMH, KEGG or MetaCyc, so a group may be only a fragment of its pathway.
Identifiers like azz:DEW08_08080 are KEGG genes, often of other species, which seem to stand in for this genome's matching genes.

- 2-C-methyl-D-erythritol2-4-cyclodiphosphate + 2 H+ + 2 Reducedferredoxin <=> 1-Hydroxy-2-methyl-2-butenyl 4-diphosphate + H2O + 2 Oxidizedferredoxin in the cytosol. (E)-4-hydroxy-3-methylbut-2-en-1-yl-diphosphate:oxidized ferredoxin (EC 1.17.7.1), encoded by azz:DEW08_08080 or lil:LA_3160.
- NADH + H+ + 1-Hydroxy-2-methyl-2-butenyl 4-diphosphate => DMAPP + H2O + NAD in the cytosol. (E)-4-hydroxy-3-methylbut-2-en-1-yl diphosphate reductase (EC 1.17.1.2), encoded by piv:NCTC13079_00754 or lil:LA_2420.
- Isopentenyldiphosphate + DMAPP => PPi + H+ + Geranyldiphosphate in the cytosol. (2E,6E)-farnesyl diphosphate synthetase (EC 2.5.1.1), encoded by lil:LA_0326.
- Geranyldiphosphate + Isopentenyldiphosphate => PPi + H+ + Farnesyldiphosphate in the cytosol. (2E,6E)-farnesyl diphosphate synthase (EC 2.5.1.10), encoded by lil:LA_0326.
- 5 Isopentenyldiphosphate + Farnesyldiphosphate => Farnesylfarnesylgeraniol + 5 PPi + 5 H+ in the cytosol. (2E,6E)-Farnesyl-Diphosphate:Isopentenyl-Diphosphate Farnesyltranstransferase (Adding 5 Isopentenyl Units) (EC 2.5.1.90), encoded by lis:LIL_12717.
- Isopentenyldiphosphate + Farnesyldiphosphate => Geranylgeranyl diphosphate + PPi + H+ in the cytosol. Trans,Trans-Farnesyl-Diphosphate:Isopentenyl-Diphosphate Farnesyltranstransferase (EC 2.5.1.29), encoded by lil:LA_0326.
- NADPH + H+ + 1-Hydroxy-2-methyl-2-butenyl 4-diphosphate => H2O + NADP + Isopentenyldiphosphate in the cytosol. (E)-4-hydroxy-3-methylbut-2-en-1-yl diphosphate reductase (EC 1.17.1.2), encoded by piv:NCTC13079_00754 or lil:LA_2420.
- trans,trans,cis-Geranylgeranyl diphosphate + 7 Isopentenyldiphosphate => 7 PPi + 7 H+ + Bactoprenyl diphosphate in the cytosol. Di-Trans,Poly-Cis-Decaprenyl-Diphosphate:Isopentenyl-Diphosphate (EC 2.5.1.31), encoded by lil:LA_3294.
- CMP + 2-C-methyl-D-erythritol2-4-cyclodiphosphate => 2-phospho-4--cytidine5-diphospho-2-C-methyl-D-erythritol in the cytosol. 2-C-methyl-D-erythritol 2,4-cyclodiphosphate synthase (EC 4.6.1.12), encoded by lic:LIC_10610.
- 4--cytidine5-diphospho-2-C-methyl-D-erythritol + ATP <=> ADP + H+ + 2-phospho-4--cytidine5-diphospho-2-C-methyl-D-erythritol in the cytosol. Cdp-Me Kinase (EC 2.7.1.148), encoded by lil:LA_3824.
- 2-C-methyl-D-erythritol4-phosphate + NADP <=> NADPH + H+ + 1-deoxy-D-xylulose5-phosphate in the cytosol. 1-Deoxy-D-xylulose-5-phosphate isomeroreductase (EC 1.1.1.267), encoded by lil:LA_3292.

Subsystem: Terpenoid backbone biosynthesis